Methionine biosynthesis in Sinomicrobium kalidii HD2P242

Genome GCF_021183825.1 (Bacteroidota); 7 of 10 orthologous groups present.

- ThrA, Homoserine dehydrogenase (COG0460; EC 1.1.1.3): LS482_RS02745 (WP_233030223.1, 1135 aa), LS482_RS21185 (WP_233029594.1, 815 aa)
  (1) L-homoserine + NAD(+) = L-aspartate 4-semialdehyde + NADH + H(+). (2) L-homoserine + NADP(+) = L-aspartate 4-semialdehyde + NADPH + H(+)
- MetC, Cystathionine gamma-synthase (COG0626; EC 2.5.1.48): LS482_RS02755 (WP_233030225.1, 389 aa), LS482_RS07790 (WP_233031214.1, 379 aa), LS482_RS14990 (WP_233028329.1, 387 aa), LS482_RS15875 (WP_233028492.1, 398 aa)
  O-succinyl-L-homoserine + L-cysteine = L,L-cystathionine + succinate + H(+)
- MET2, Homoserine O-acetyltransferase (COG2021; EC 2.3.1.31): LS482_RS02745 (WP_233030223.1, 1135 aa)
  L-homoserine + acetyl-CoA = O-acetyl-L-homoserine + CoA
- MetE, Methionine synthase II (cobalamin-independent) (COG0620; EC 2.1.1.14): LS482_RS15885 (WP_233028494.1, 767 aa)
  5-methyltetrahydropteroyltri-L-glutamate + L-homocysteine = tetrahydropteroyltri-L-glutamate + L-methionine
- MetH1, Methionine synthase I (cobalamin-dependent), methyltransferase domain (COG0646; EC 2.1.1.13): LS482_RS03985 (WP_233030460.1, 334 aa)
  (6S)-5-methyl-5,6,7,8-tetrahydrofolate + L-homocysteine = (6S)-5,6,7,8-tetrahydrofolate + L-methionine
- MetH2, Methionine synthase I, cobalamin-binding domain (COG1410; EC 2.1.1.13): LS482_RS03980 (WP_233031793.1, 899 aa)
  (6S)-5-methyl-5,6,7,8-tetrahydrofolate + L-homocysteine = (6S)-5,6,7,8-tetrahydrofolate + L-methionine
- MetK, S-adenosylmethionine synthetase (COG0192; EC 2.5.1.6): LS482_RS14015 (WP_233028142.1, 418 aa)
  L-methionine + ATP + H2O = S-adenosyl-L-methionine + phosphate + diphosphate
Not found in this genome: MetA (COG1897), MET17 (COG2873), MetK2 (COG1812)
